Organism: Deinococcus arenae. Proteins placed by automatic annotation (unreviewed entries).

Sub-pathway: alpha-ribazole from 5,6-dimethylbenzimidazole
Step 1 of 2: nicotinate-nucleotide--dimethylbenzimidazole phosphoribosyltransferase (EC 2.4.2.21). Genes: cobT (GCM10008956_27640, A0A8H9GR38)
  5,6-dimethylbenzimidazole + nicotinate beta-D-ribonucleotide = alpha-ribazole 5'-phosphate + nicotinate + H(+) [RHEA:11196]

Pathway: alpha-ribazole biosynthesis (nucleoside biosynthesis) in Deinococcus arenae.
